One subsystem of Corynebacterium-Pseudopelargi (paromita98/RECONSTRUCTION-OF-GENOME-SCALE-METABOLIC-MODEL), a genome-scale metabolic model of Corynebacterium pseudopelargi: 34 reactions and 4 genes.

reaction | equation | compartment | EC | gene rule | PMID
D-Fructose 1-phosphate D-glyceraldehyde-3-phosphate-lyase | D-fructose-1-phosphate <-> Glycerone-phosphate + D-Glyceraldehyde | cytosol | 4.1.2.13, 4.1.2.7 | - | -
D-fructose-1,6-bisphosphate D-glyceraldehyde-3-phosphate-lyase (glycerone-phosphate-forming) | D-fructose-1,6-bisphosphate <-> Glycerone-phosphate + Glyceraldehyde3-phosphate | cytosol | 4.1.2.13, 4.1.2.7 | - | -
Sedoheptulose 1,7-bisphosphate D-glyceraldehyde-3-phosphate-lyase | Sedoheptulose 1,7-bisphosphate <-> Glycerone-phosphate + D-Erythrose4-phosphate | cytosol | 4.1.2.13, 4.1.2.7 | - | -
beta-D-fructose-1,6-bisphosphate D-glyceraldehyde-3-phosphate-lyase (glycerone-phosphate-forming) | 1,6-di-O-phosphonato-beta-D-fructofuranose <-> Glycerone-phosphate + Glyceraldehyde3-phosphate | cytosol | 4.1.2.13, 4.1.2.7 | - | -
D-Fructose 6-phosphate:D-glyceraldehyde-3-phosphate glycolaldehyde transferase | D-fructose-6-phosphate + Glyceraldehyde3-phosphate <-> D-Xylulose5-phosphate + D-Erythrose4-phosphate | cytosol | 2.2.1.1 | NZ_CP033898_1_1148086_1146065 | -
D-Ribulose-5-phosphate 3-epimerase | D-Ribulose5-phosphate <-> D-Xylulose5-phosphate | cytosol | 5.1.3.1 | - | -
Sedoheptulose-7-phosphate:D-glyceraldehyde-3-phosphate glycolaldehyde transferase | Glyceraldehyde3-phosphate + Sedoheptulose7-phosphate <-> ribose-5-phosphate + D-Xylulose5-phosphate | cytosol | 2.2.1.1 | NZ_CP033898_1_1148086_1146065 | -
D-ribose-5-phosphate aldose-ketose-isomerase | ribose-5-phosphate <-> D-Ribulose5-phosphate | cytosol | 5.3.1.6 | NZ_CP033898_1_543142_543579 | -
D-ribose-5-phosphate aldose-ketose-isomerase | alpha-D-Ribose 5-phosphate <-> D-Ribulose5-phosphate | cytosol | 5.3.1.6 | NZ_CP033898_1_543142_543579 | -
sedoheptulose-7-phosphate:D-glyceraldehyde-3-phosphate glycolaldehydetransferase | ribose-5-phosphate + Aminofructose 6-phosphate <-> Sedoheptulose7-phosphate + Iminoerythrose 4-phosphate | cytosol | 2.2.1.1 | NZ_CP033898_1_1148086_1146065 | -
sedoheptulose-7-phosphate:D-glyceraldehyde-3-phosphate glyceronetransferase | Glyceraldehyde3-phosphate + Sedoheptulose7-phosphate <-> D-fructose-6-phosphate + D-Erythrose4-phosphate | cytosol | 2.2.1.2 | NZ_CP033898_1_1145897_1144824 | -
ATP:D-fructose-6-phosphate 1-phosphotransferase | ATP + D-fructose-6-phosphate -> H+ + ADP + D-fructose-1,6-bisphosphate | cytosol | 2.7.1.11 | NZ_CP033898_1_1399711_1398686 | -
CTP:D-fructose-6-phosphate 1-phosphotransferase | CTP + D-fructose-6-phosphate -> H+ + CDP + D-fructose-1,6-bisphosphate | cytosol | 2.7.1.11 | NZ_CP033898_1_1399711_1398686 | -
UTP:D-fructose-6-phosphate 1-phosphotransferase | UTP + D-fructose-6-phosphate -> H+ + UDP + D-fructose-1,6-bisphosphate | cytosol | 2.7.1.11 | NZ_CP033898_1_1399711_1398686 | -
ITP:D-fructose-6-phosphate 1-phosphotransferase | ITP + D-fructose-6-phosphate -> H+ + IDP + D-fructose-1,6-bisphosphate | cytosol | 2.7.1.11 | NZ_CP033898_1_1399711_1398686 | -
beta-D-Fructose 6-phosphate:D-glyceraldehyde-3-phosphate glycolaldehyde transferase | Glyceraldehyde3-phosphate + 6-O-phosphonato-beta-D-fructofuranose <-> D-Xylulose5-phosphate + D-Erythrose4-phosphate | cytosol | 2.2.1.1 | NZ_CP033898_1_1148086_1146065 | -
D-xylulose-5-phosphate:thiamin diphosphate glycolaldehydetransferase | TPP + D-Xylulose5-phosphate <-> Glyceraldehyde3-phosphate + 2-(1,2-Dihydroxyethyl)-TPP | cytosol | 2.2.1.1 | NZ_CP033898_1_1148086_1146065 | -
Sedoheptulose-7-phosphate:D-glyceraldehyde-3-phosphate glycolaldehyde transferase | Glyceraldehyde3-phosphate + Sedoheptulose7-phosphate <-> D-Xylulose5-phosphate + alpha-D-Ribose 5-phosphate | cytosol | 2.2.1.1 | NZ_CP033898_1_1148086_1146065 | -
sedoheptulose-7-phosphate:D-glyceraldehyde-3-phosphate glycolaldehydetransferase | Aminofructose 6-phosphate + alpha-D-Ribose 5-phosphate <-> Sedoheptulose7-phosphate + Iminoerythrose 4-phosphate | cytosol | 2.2.1.1 | NZ_CP033898_1_1148086_1146065 | -
ATP:Sedoheptulose 7-phosphate 1-phosphotransferase | ATP + Sedoheptulose7-phosphate -> H+ + ADP + Sedoheptulose 1,7-bisphosphate | cytosol | 2.7.1.11 | NZ_CP033898_1_1399711_1398686 | -
CTP:Sedoheptulose 7-phosphate 1-phosphotransferase | CTP + Sedoheptulose7-phosphate -> H+ + CDP + Sedoheptulose 1,7-bisphosphate | cytosol | 2.7.1.11 | NZ_CP033898_1_1399711_1398686 | -
UTP:Sedoheptulose 7-phosphate 1-phosphotransferase | UTP + Sedoheptulose7-phosphate -> H+ + UDP + Sedoheptulose 1,7-bisphosphate | cytosol | 2.7.1.11 | NZ_CP033898_1_1399711_1398686 | -
ITP:Sedoheptulose 7-phosphate 1-phosphotransferase | ITP + Sedoheptulose7-phosphate -> H+ + IDP + Sedoheptulose 1,7-bisphosphate | cytosol | 2.7.1.11 | NZ_CP033898_1_1399711_1398686 | -
D-Sedoheptulose-7-phosphate:thiamin diphosphate glycolaldehydetransferase | TPP + Sedoheptulose7-phosphate <-> ribose-5-phosphate + 2-(1,2-Dihydroxyethyl)-TPP | cytosol | 2.2.1.1 | NZ_CP033898_1_1148086_1146065 | -
D-Sedoheptulose-7-phosphate:thiamin diphosphate glycolaldehydetransferase | TPP + Sedoheptulose7-phosphate <-> 2-(1,2-Dihydroxyethyl)-TPP + alpha-D-Ribose 5-phosphate | cytosol | 2.2.1.1 | NZ_CP033898_1_1148086_1146065 | -
ATP:D-tagatose-6-phosphate 1-phosphotransferase | ATP + D-Tagatose 6-phosphate -> H+ + ADP + D-Tagatose 1,6-biphosphate | cytosol | 2.7.1.11 | NZ_CP033898_1_1399711_1398686 | -
CTP:D-Tagatose 6-phosphate 1-phosphotransferase | CTP + D-Tagatose 6-phosphate -> H+ + CDP + D-Tagatose 1,6-biphosphate | cytosol | 2.7.1.11 | NZ_CP033898_1_1399711_1398686 | -
UTP:D-Tagatose 6-phosphate 1-phosphotransferase | UTP + D-Tagatose 6-phosphate -> H+ + UDP + D-Tagatose 1,6-biphosphate | cytosol | 2.7.1.11 | NZ_CP033898_1_1399711_1398686 | -
ITP:D-Tagatose 6-phosphate 1-phosphotransferase | ITP + D-Tagatose 6-phosphate -> H+ + IDP + D-Tagatose 1,6-biphosphate | cytosol | 2.7.1.11 | NZ_CP033898_1_1399711_1398686 | -
CTP:D-fructose-6-phosphate 1-phosphotransferase | CTP + 6-O-phosphonato-beta-D-fructofuranose -> H+ + CDP + 1,6-di-O-phosphonato-beta-D-fructofuranose | cytosol | 2.7.1.11 | NZ_CP033898_1_1399711_1398686 | -
UTP:D-fructose-6-phosphate 1-phosphotransferase | UTP + 6-O-phosphonato-beta-D-fructofuranose -> H+ + UDP + 1,6-di-O-phosphonato-beta-D-fructofuranose | cytosol | 2.7.1.11 | NZ_CP033898_1_1399711_1398686 | -
ITP:D-fructose-6-phosphate 1-phosphotransferase | ITP + 6-O-phosphonato-beta-D-fructofuranose -> H+ + IDP + 1,6-di-O-phosphonato-beta-D-fructofuranose | cytosol | 2.7.1.11 | NZ_CP033898_1_1399711_1398686 | -
ATP:D-fructose-6-phosphate 1-phosphotransferase | ATP + 6-O-phosphonato-beta-D-fructofuranose -> H+ + ADP + 1,6-di-O-phosphonato-beta-D-fructofuranose | cytosol | 2.7.1.11 | NZ_CP033898_1_1399711_1398686 | -
Ribulose Phosphate 3 Epimerase | L-ribulose-5-phosphate <-> L-Xylulose 5-phosphate | cytosol | 5.1.3.1 | - | -

Subsystem: formaldehyde assimilation II (assimilatory RuMP Cycle)